# Other glycan degradation - Thermobifida fusca
KEGG pathway tfu00511
Organism: Thermobifida fusca (Prokaryotes > Bacteria > Actinomycetota > Thermobifida)
Genes are placed on KEGG's reference pathway by orthology. The organism may not use every step.
Class: Metabolism > Glycan biosynthesis and metabolism

Genes:
Tfu_0915: beta-mannosidase. Glycosyl Hydrolase family 2. / beta-mannosidase [K01192; EC 3.2.1.25]
Tfu_1614: conserved hypothetical protein [K15923; EC 3.2.1.51]
